Ectoine biosynthesis in Falsiruegeria mediterranea M17

Class: Amine and polyamine biosynthesis. Proteins placed by automatic annotation (unreviewed entries).

Sub-pathway: L-ectoine from L-aspartate 4-semialdehyde
Step 1 of 3: diaminobutyrate--2-oxoglutarate transaminase (EC 2.6.1.76). Genes: ectB (TRM7615_01164, A0A2R8C5N9)
  L-2,4-diaminobutanoate + 2-oxoglutarate = L-aspartate 4-semialdehyde + L-glutamate [RHEA:11160]
Step 2 of 3: diaminobutyrate acetyltransferase (EC 2.3.1.178). Genes: ectA_1 (TRM7615_01163, A0A2R8C5K4)
  L-2,4-diaminobutanoate + acetyl-CoA = (2S)-4-acetamido-2-aminobutanoate + CoA + H(+) [RHEA:16901]
Step 3 of 3: ectoine synthase (EC 4.2.1.108). Genes: ectC_1 (TRM7615_01165, A0A2R8C5E6), ectC_2 (TRM7615_04800, A0A2R8CFS1)
  (2S)-4-acetamido-2-aminobutanoate = L-ectoine + H2O [RHEA:17281]
